# Solute transport > carrier-mediated transport > plastidial iron permease (PIC1)

Organism: Erigeron canadensis
Source: MapMan bin assignment (PLAZA 5.0)

Genes assigned to this bin (2):
- ECA234G3549
- ECA240G4367

Identifier: 24.2.24
Parent bin: Solute transport > carrier-mediated transport
